Organism: Gigaspora margarita. Proteins placed by automatic annotation (unreviewed entries).

Other members. Genes: F8M41_005951 (A0A8H3X820)

Pathway: sphingolipid metabolism (lipid metabolism) in Gigaspora margarita.
